D-glucarate degradation in Nocardioides luteus

Class: Carbohydrate acid metabolism. Proteins placed by automatic annotation (unreviewed entries).

Sub-pathway: 2,5-dioxopentanoate from D-glucarate
Step 2 of 2: 5-dehydro-4-deoxyglucarate dehydratase (EC 4.2.1.41). Genes: UG56_016670 (A0A1J4N230), UG56_018875 (A0A1J4N2F6)
  5-dehydro-4-deoxy-D-glucarate + H(+) = 2,5-dioxopentanoate + CO2 + H2O [RHEA:24608]
